Organism: Brassica rapa
Source: MapMan bin assignment (PLAZA 5.0)

Genes assigned to this bin (22):
BraA01t00388Z, BraA01t00534Z, BraA01t03218Z, BraA01t03646Z, BraA01t03741Z, BraA02t06711Z, BraA03t13243Z, BraA04t16814Z, BraA05t21921Z, BraA06t23601Z, BraA06t23948Z, BraA07t28017Z, BraA07t28568Z, BraA07t30815Z, BraA07t31103Z, BraA08t32268Z, BraA08t33647Z, BraA08t34746Z, BraA08t35301Z, BraA09t36835Z, BraA09t39474Z, BraA09t39606Z

MapMan bin: Protein modification > phosphorylation > TKL protein kinase superfamily > protein kinase (PERK)
Identifier: 18.4.1.22
Parent bin: Protein modification > phosphorylation > TKL protein kinase superfamily
